16S rRNA modification in Simplicispira suum SC1-8

Genome GCF_003008595.1 (Betaproteobacteria); 11 of 16 orthologous groups present.

- RsmA, 16S rRNA A1518 and A1519 N6-dimethyltransferase RsmA/KsgA/DIM1 (COG0030; EC 2.1.1.182): C6571_RS07040 (WP_106446061.1, 252 aa)
- RsmB, 16S rRNA C967 or C1407 C5-methylase, RsmB/RsmF family (COG0144; EC 2.1.1.176): C6571_RS03305 (WP_106445426.1, 440 aa), C6571_RS05835 (WP_106445860.1, 461 aa)
- RsmD, 16S rRNA G966 N2-methylase RsmD (COG0742; EC 2.1.1.171): C6571_RS12085 (WP_106448214.1, 190 aa)
- RsmE, 16S rRNA U1498 N3-methylase RsmE (COG1385; EC 2.1.1.193): C6571_RS07020 (WP_106446057.1, 243 aa)
- RsmG, 16S rRNA G527 N7-methylase RsmG (COG0357; EC 2.1.1.170): C6571_RS07215 (WP_106446089.1, 230 aa)
- RmsH, 16S rRNA C1402 N4-methylase RsmH (COG0275; EC 2.1.1.199): C6571_RS04575 (WP_106445648.1, 308 aa)
- RsmI, 16S rRNA C1402 (ribose-2'-O) methylase RsmI (COG0313; EC 2.1.1.198): C6571_RS03025 (WP_106445380.1, 262 aa), C6571_RS09100 (WP_106446404.1, 307 aa)
- RimM, 16S rRNA maturation factor RimM (COG0806): C6571_RS03215 (WP_106445411.1, 190 aa)
- RsuA, 16S rRNA U516 or 23S rRNA U2605 pseudouridylate synthase RsuA (COG1187; EC 5.4.99.19): C6571_RS04635 (WP_106448041.1, 262 aa), C6571_RS09450 (WP_245901241.1, 349 aa), C6571_RS10260 (WP_106446593.1, 250 aa), C6571_RS11830 (WP_106446854.1, 208 aa), C6571_RS13910 (WP_106447217.1, 425 aa)
- YbeY, 16S rRNA maturation RNase YbeY (COG0319): C6571_RS09575 (WP_106446485.1, 151 aa)
- RlmE, 16S rRNA U1369 methylase RlmE/FtsJ (COG0293): C6571_RS01005 (WP_106445048.1, 210 aa)
Not found in this genome: RsmC (COG2813), IMP4 (COG2136), Nop10 (COG2260), Tsr3 (COG2042), GAR1 (COG3277)
